Mapoly0051s0040 targets
Marchantia polymorpha, PlantRegMap

Family: ERF
Method: promoter scan with the factor's binding motif, no further support

Genes with the motif in their promoter (1450):
Mapoly0056s0101, Mapoly0107s0044, Mapoly0020s0112, Mapoly0022s0074, Mapoly0027s0014, Mapoly0007s0088, Mapoly0090s0063, Mapoly0058s0027, Mapoly0058s0111, Mapoly0048s0098, Mapoly0047s0075, Mapoly0133s0027, Mapoly0107s0025, Mapoly0105s0004, Mapoly0074s0011, Mapoly0048s0064, Mapoly0173s0029, Mapoly0005s0209, Mapoly0039s0051, Mapoly0158s0035, Mapoly0108s0020, Mapoly0008s0035, Mapoly0004s0207, Mapoly0084s0025, Mapoly0052s0044,
Mapoly0001s0339, Mapoly0005s0057, Mapoly0153s0024, Mapoly0007s0258, Mapoly0008s0136, Mapoly0170s0033, Mapoly0002s0257, Mapoly0009s0245, Mapoly0088s0018, Mapoly0022s0083, Mapoly0121s0024, Mapoly0081s0058, Mapoly0039s0004, Mapoly0108s0050, Mapoly0097s0018, Mapoly0014s0030, Mapoly0092s0079, Mapoly0044s0035, Mapoly0067s0081, Mapoly0065s0021, Mapoly0113s0036, Mapoly0014s0170, Mapoly0027s0156, Mapoly0022s0104, Mapoly0258s0001,
Mapoly0024s0123, Mapoly0002s0259, Mapoly0002s0323, Mapoly0055s0100, Mapoly0027s0030, Mapoly0125s0045, Mapoly0071s0073, Mapoly0042s0084, Mapoly0022s0037, Mapoly0022s0069, Mapoly0019s0047, Mapoly0005s0018, Mapoly0001s0346, Mapoly0007s0171, Mapoly0113s0029, Mapoly0070s0087, Mapoly0022s0097, Mapoly0062s0008, Mapoly0129s0037, Mapoly0134s0027, Mapoly0118s0028, Mapoly0161s0023, Mapoly0101s0058, Mapoly0174s0013, Mapoly0057s0061,
Mapoly0067s0024, Mapoly0151s0015, Mapoly0004s0174, Mapoly0006s0141, Mapoly0058s0050, Mapoly0001s0002, Mapoly0047s0138, Mapoly0001s0168, Mapoly0077s0031, Mapoly0001s0233, Mapoly0055s0082, Mapoly0040s0041, Mapoly0007s0106, Mapoly0056s0060, Mapoly0112s0023, Mapoly0005s0146, Mapoly0055s0081, Mapoly0132s0053, Mapoly0050s0122, Mapoly0010s0017, Mapoly0158s0037, Mapoly0012s0190, Mapoly0082s0078, Mapoly0034s0130, Mapoly0006s0117,
Mapoly0041s0012, Mapoly0128s0035, Mapoly0068s0094, Mapoly0061s0043, Mapoly0172s0001, Mapoly0001s0368, Mapoly0064s0100, Mapoly0011s0193, Mapoly0067s0002, Mapoly0125s0010, Mapoly0121s0031, Mapoly0170s0032, Mapoly0130s0035, Mapoly1011s0001, Mapoly0128s0033, Mapoly0035s0111, Mapoly0004s0172, Mapoly0006s0005, Mapoly0028s0090, Mapoly0130s0006, Mapoly0061s0142, Mapoly0005s0271, Mapoly0027s0172, Mapoly0001s0447, Mapoly0051s0097,
Mapoly0115s0046, Mapoly0032s0076, Mapoly0082s0031, Mapoly0111s0012, Mapoly0047s0110, Mapoly0015s0125, Mapoly0036s0094, Mapoly0116s0009, Mapoly0071s0064, Mapoly0115s0048, Mapoly0104s0010, Mapoly0029s0031, Mapoly0128s0020, Mapoly0089s0032, Mapoly0086s0049, Mapoly0037s0104, Mapoly0079s0065, Mapoly0132s0025, Mapoly0193s0013, Mapoly0121s0029, Mapoly0068s0080, Mapoly0012s0205, Mapoly0145s0019, Mapoly0002s0270, Mapoly0035s0144,
Mapoly0028s0091, Mapoly0020s0075, Mapoly0119s0048, Mapoly0154s0038, Mapoly0074s0068, Mapoly0068s0091, Mapoly0072s0054, Mapoly0062s0035, Mapoly0030s0101, Mapoly0076s0049, Mapoly0037s0093, Mapoly0074s0071, Mapoly0660s0001, Mapoly0006s0008, Mapoly0106s0007, Mapoly0113s0010, Mapoly0060s0069, Mapoly0128s0023, Mapoly0071s0086, Mapoly0112s0021, Mapoly0008s0154, Mapoly0007s0069, Mapoly0050s0080, Mapoly0030s0070, Mapoly0051s0012,
Mapoly0012s0086, Mapoly0099s0019, Mapoly0006s0004, Mapoly0006s0229, Mapoly0036s0042, Mapoly0072s0004, Mapoly0003s0012, Mapoly0029s0056, Mapoly0016s0146, Mapoly0037s0032, Mapoly0003s0155, Mapoly0044s0088, Mapoly0098s0028, Mapoly0239s0004, Mapoly0002s0248, Mapoly0012s0079, Mapoly0062s0058, Mapoly0094s0004, Mapoly0107s0005, Mapoly0094s0024, Mapoly0155s0021, Mapoly0032s0102, Mapoly0026s0003, Mapoly0094s0050, Mapoly0212s0004,
Mapoly0065s0054, Mapoly0182s0009, Mapoly0005s0218, Mapoly0134s0020, Mapoly0043s0106, Mapoly0062s0030, Mapoly0067s0055, Mapoly0027s0169, Mapoly0031s0145, Mapoly0135s0011, Mapoly0112s0048, Mapoly0051s0022, Mapoly0054s0111, Mapoly0166s0011, Mapoly0033s0061, Mapoly0129s0008, Mapoly0088s0014, Mapoly0118s0033, Mapoly0086s0027, Mapoly0035s0019, Mapoly0003s0077, Mapoly0082s0010, Mapoly0115s0061, Mapoly0190s0014, Mapoly0050s0070,
Mapoly0056s0020, Mapoly0012s0066, Mapoly0006s0118, Mapoly0007s0134, Mapoly0027s0095, Mapoly0084s0043, Mapoly0202s0013, Mapoly0080s0082, Mapoly0278s0003, Mapoly0019s0009, Mapoly0031s0041, Mapoly0006s0256, Mapoly0038s0058, Mapoly0071s0023, Mapoly0002s0282, Mapoly0224s0002, Mapoly0103s0017, Mapoly0073s0052, Mapoly0080s0029, Mapoly0146s0008, Mapoly0140s0014, Mapoly0001s0343, Mapoly0036s0144, Mapoly0067s0079, Mapoly0134s0023,
Mapoly0020s0058, Mapoly0131s0022, Mapoly0003s0029, Mapoly0047s0009, Mapoly0050s0055, Mapoly0028s0010, Mapoly0182s0011, Mapoly0012s0003, Mapoly0887s0001, Mapoly0171s0025, Mapoly0049s0107, Mapoly0045s0107, Mapoly0108s0061, Mapoly0093s0036, Mapoly0058s0041, Mapoly0007s0081, Mapoly0125s0029, Mapoly0010s0128, Mapoly0037s0064, Mapoly0019s0010, Mapoly0011s0165, Mapoly0158s0019, Mapoly0063s0024, Mapoly0008s0135, Mapoly0113s0032,
Mapoly0006s0138, Mapoly0171s0024, Mapoly0012s0113, Mapoly0009s0063, Mapoly0065s0072, Mapoly0070s0088, Mapoly0009s0114, Mapoly0034s0071, Mapoly0198s0015, Mapoly0061s0134, Mapoly0019s0104, Mapoly0001s0243, Mapoly0099s0027, Mapoly0002s0162, Mapoly0007s0234, Mapoly0166s0013, Mapoly0004s0136, Mapoly0071s0048, Mapoly0002s0022, Mapoly0047s0023, Mapoly0053s0025, Mapoly0030s0045, Mapoly0040s0031, Mapoly0021s0134, Mapoly0027s0092,
Mapoly0019s0140, Mapoly0013s0042, Mapoly0010s0147, Mapoly0059s0018, Mapoly0060s0038, Mapoly0011s0174, Mapoly0087s0049, Mapoly0019s0169, Mapoly0015s0165, Mapoly0083s0049, Mapoly0130s0022, Mapoly0033s0032, Mapoly0118s0020, Mapoly0037s0125, Mapoly0059s0011, Mapoly0002s0140, Mapoly0028s0057, Mapoly0043s0087, Mapoly0046s0013, Mapoly0072s0070, Mapoly0076s0024, Mapoly0098s0035, Mapoly0035s0102, Mapoly0065s0002, Mapoly0030s0112,
Mapoly0033s0110, Mapoly0029s0001, Mapoly0143s0020, Mapoly0141s0030, Mapoly0085s0075, Mapoly0008s0024, Mapoly0032s0108, Mapoly0001s0204, Mapoly0049s0024, Mapoly0006s0057, Mapoly0116s0002, Mapoly0021s0032, Mapoly0058s0034, Mapoly0057s0057, Mapoly0058s0070, Mapoly0107s0031, Mapoly0002s0139, Mapoly0024s0101, Mapoly0151s0010, Mapoly0020s0051, Mapoly0001s0101, Mapoly0027s0016, MapolyY_A0053, Mapoly0062s0086, Mapoly0294s0001,
Mapoly0012s0104, Mapoly0032s0033, Mapoly0135s0007, Mapoly0074s0055, Mapoly0002s0262, Mapoly0159s0024, Mapoly0047s0094, Mapoly0080s0027, Mapoly0111s0043, Mapoly0036s0130, Mapoly0136s0029, Mapoly0151s0026, Mapoly0022s0045, Mapoly0001s0508, Mapoly0045s0048, Mapoly0151s0041, Mapoly0065s0026, Mapoly0131s0030, Mapoly0009s0208, Mapoly0023s0067, Mapoly0038s0082, Mapoly0006s0116, Mapoly0070s0026, Mapoly0133s0042, Mapoly0056s0021,
Mapoly0078s0050, Mapoly0006s0227, Mapoly0098s0046, Mapoly0044s0095, Mapoly0064s0110, Mapoly0161s0032, Mapoly0207s0009, Mapoly0001s0338, Mapoly0917s0001, Mapoly0043s0076, Mapoly0052s0081, Mapoly0086s0043, Mapoly0046s0108, Mapoly0008s0226, Mapoly0010s0201, Mapoly0040s0032, Mapoly0094s0074, Mapoly0124s0017, Mapoly0365s0002, Mapoly0068s0012, Mapoly0133s0047, Mapoly0067s0090, Mapoly0094s0053, Mapoly0013s0061, Mapoly0004s0260,
Mapoly0020s0091, Mapoly0039s0011, Mapoly0214s0002, Mapoly0099s0062, Mapoly0060s0041, Mapoly0011s0216, Mapoly0043s0019, Mapoly0172s0007, Mapoly0015s0016, Mapoly0069s0069, Mapoly0001s0203, Mapoly0063s0078, Mapoly0008s0020, Mapoly0084s0060, Mapoly0036s0052, Mapoly0014s0103, Mapoly0020s0013, Mapoly0037s0024, Mapoly0045s0039, Mapoly0127s0042, Mapoly0003s0059, Mapoly0079s0039, Mapoly0022s0042, Mapoly0152s0033, Mapoly0029s0116,
Mapoly0121s0027, Mapoly0019s0143, Mapoly0083s0085, Mapoly0036s0132, Mapoly0081s0068, Mapoly0027s0071, Mapoly0007s0233, Mapoly0016s0013, Mapoly0174s0007, Mapoly0074s0069, Mapoly0058s0007, Mapoly0008s0011, Mapoly0008s0231, Mapoly0207s0006, Mapoly0029s0130, Mapoly0126s0031, Mapoly0106s0012, Mapoly0006s0287, Mapoly0074s0061, Mapoly0096s0066, Mapoly0037s0130, Mapoly0133s0041, Mapoly0184s0008, Mapoly0061s0137, Mapoly0076s0038,
Mapoly0129s0020, Mapoly0006s0062, Mapoly0025s0025, Mapoly0025s0096, Mapoly0023s0097, Mapoly0061s0065, Mapoly0069s0073, Mapoly0012s0092, Mapoly0022s0084, Mapoly0052s0107, Mapoly0126s0019, Mapoly0026s0022, Mapoly0174s0004, Mapoly0111s0022, Mapoly0135s0009, Mapoly0005s0250, Mapoly0159s0023, Mapoly0190s0016, Mapoly0025s0130, Mapoly0019s0121, Mapoly0060s0095, Mapoly0068s0065, Mapoly0028s0105, Mapoly0160s0017, Mapoly0060s0068,
Mapoly0072s0019, Mapoly0027s0161, Mapoly0010s0159, Mapoly0007s0221, Mapoly0053s0068, Mapoly0101s0031, Mapoly0027s0118, Mapoly0048s0073, Mapoly0013s0134, Mapoly0057s0113, Mapoly0141s0004, Mapoly0082s0087, Mapoly0008s0177, Mapoly0001s0494, Mapoly0029s0052, Mapoly0024s0051, Mapoly0014s0201, Mapoly0159s0007, Mapoly0061s0076, Mapoly0064s0046, Mapoly0019s0173, Mapoly0049s0040, Mapoly0146s0029, Mapoly0055s0041, Mapoly0041s0066,
Mapoly0006s0066, Mapoly0006s0270, Mapoly0006s0073, Mapoly0016s0050, Mapoly0110s0021, Mapoly0074s0075, Mapoly0097s0075, Mapoly0039s0032, Mapoly0024s0061, Mapoly0080s0056, Mapoly2081s0001, Mapoly0029s0085, Mapoly0054s0108, Mapoly0049s0086, Mapoly0002s0167, Mapoly0007s0018, Mapoly0113s0044, Mapoly0187s0015, Mapoly0091s0074, Mapoly0048s0037, Mapoly0103s0047, Mapoly0057s0004, Mapoly0090s0032, Mapoly0111s0054, Mapoly0156s0009,
Mapoly0077s0030, Mapoly0129s0051, Mapoly0003s0193, Mapoly0116s0017, Mapoly0169s0007, Mapoly0246s0004, Mapoly0204s0004, Mapoly0004s0126, Mapoly0007s0244, Mapoly0026s0098, Mapoly0056s0038, Mapoly0016s0066, Mapoly0030s0147, Mapoly0118s0027, Mapoly0162s0017, Mapoly0022s0171, Mapoly0007s0249, Mapoly0082s0006, Mapoly0019s0113, Mapoly0115s0049, Mapoly0040s0090, Mapoly0154s0047, Mapoly0004s0280, Mapoly0002s0029, Mapoly0072s0094,
Mapoly0014s0223, Mapoly0016s0016, Mapoly0050s0062, Mapoly0007s0164, Mapoly0008s0082, Mapoly0036s0053, Mapoly0133s0039, Mapoly0007s0021, Mapoly0113s0016, Mapoly0410s0001, Mapoly0059s0038, Mapoly0057s0060, Mapoly0037s0127, Mapoly0064s0079, Mapoly0083s0025, Mapoly0004s0087, Mapoly0045s0120, Mapoly0072s0093, Mapoly0115s0029, Mapoly0031s0115, Mapoly0067s0017, Mapoly0041s0082, Mapoly0030s0051, Mapoly0004s0306, Mapoly0109s0027,
Mapoly0016s0012, Mapoly0003s0136, Mapoly0099s0011, Mapoly0013s0014, Mapoly0042s0123, Mapoly0094s0035, Mapoly0014s0070, Mapoly0058s0024, Mapoly0114s0044, Mapoly0147s0019, Mapoly0161s0034, Mapoly0114s0033, Mapoly0032s0013, Mapoly0074s0004, Mapoly0158s0004, Mapoly0110s0014, Mapoly0003s0222, Mapoly0001s0489, Mapoly0185s0011, Mapoly0154s0030, Mapoly0007s0094, Mapoly0006s0101, Mapoly0036s0147, Mapoly0005s0113, Mapoly0002s0276,
Mapoly0087s0057, Mapoly0228s0001, Mapoly0009s0095, Mapoly0015s0167, Mapoly0035s0101, Mapoly0086s0069, Mapoly0021s0016, Mapoly0105s0046, Mapoly0085s0026, Mapoly0051s0013, Mapoly0058s0102, Mapoly0032s0104, Mapoly0183s0002, Mapoly0059s0096, Mapoly0008s0022, Mapoly0074s0009, Mapoly0081s0013, Mapoly0030s0054, Mapoly0002s0131, Mapoly0009s0196, Mapoly0031s0159, Mapoly0086s0017, Mapoly0073s0017, Mapoly0048s0006, Mapoly0003s0131,
Mapoly0120s0028, Mapoly0003s0288, Mapoly0070s0009, Mapoly0034s0049, Mapoly0113s0028, Mapoly0120s0036, Mapoly0041s0019, Mapoly0054s0093, Mapoly0091s0085, Mapoly0003s0069, Mapoly0060s0094, Mapoly0035s0050, Mapoly0143s0037, Mapoly0003s0204, Mapoly0015s0084, Mapoly0072s0058, Mapoly0012s0163, Mapoly0111s0035, Mapoly0057s0012, Mapoly0062s0077, Mapoly0082s0007, Mapoly0047s0096, Mapoly0100s0013, Mapoly0077s0009, Mapoly0129s0050,
Mapoly0098s0010, Mapoly0012s0203, Mapoly0076s0016, Mapoly0101s0068, Mapoly0002s0075, Mapoly0204s0006, Mapoly0056s0104, Mapoly0076s0092, Mapoly0065s0100, Mapoly0004s0171, Mapoly0113s0049, Mapoly0035s0016, Mapoly0003s0268, Mapoly0005s0249, Mapoly0163s0011, Mapoly0057s0035, Mapoly0013s0069, Mapoly0110s0005, Mapoly0010s0004, Mapoly0029s0037, Mapoly0003s0150, Mapoly0072s0067, Mapoly0029s0004, Mapoly0013s0041, Mapoly1179s0001,
Mapoly0001s0545, Mapoly0047s0077, Mapoly0113s0022, Mapoly0982s0001, Mapoly0024s0119, MapolyY_B0037, Mapoly0011s0141, Mapoly0024s0013, Mapoly0026s0075, Mapoly0072s0046, Mapoly0054s0027, Mapoly0023s0059, Mapoly0019s0144, Mapoly0071s0054, Mapoly0001s0130, Mapoly0008s0180, Mapoly0032s0091, Mapoly0129s0032, Mapoly0035s0106, Mapoly0036s0054, Mapoly0006s0228, Mapoly0187s0013, Mapoly0004s0068, Mapoly0159s0029, Mapoly0115s0020,
Mapoly0010s0097, Mapoly0020s0037, Mapoly0039s0003, Mapoly0009s0209, Mapoly0069s0085, Mapoly0192s0006, Mapoly0004s0252, Mapoly0102s0038, Mapoly0097s0058, Mapoly0011s0015, Mapoly0052s0023, Mapoly0030s0033, Mapoly0005s0191, Mapoly0005s0092, Mapoly0129s0030, Mapoly0098s0044, Mapoly0166s0025, Mapoly0004s0114, Mapoly0061s0109, Mapoly0069s0055, Mapoly0189s0007, Mapoly0008s0070, Mapoly0001s0069, Mapoly0013s0167, Mapoly0144s0007,
Mapoly0144s0030, Mapoly0033s0152, Mapoly0044s0020, Mapoly0040s0093, Mapoly0146s0028, Mapoly0001s0200, Mapoly0014s0193, Mapoly0014s0029, Mapoly0136s0016, Mapoly0015s0072, Mapoly0021s0104, Mapoly0010s0162, Mapoly2655s0001, Mapoly0141s0005, Mapoly0028s0062, Mapoly0010s0198, Mapoly0026s0037, Mapoly0055s0011, Mapoly0050s0054, Mapoly0007s0036, Mapoly0001s0522, Mapoly0013s0135, Mapoly0186s0010, Mapoly0002s0117, Mapoly0127s0031,
Mapoly0080s0081, Mapoly0070s0025, Mapoly0114s0043, Mapoly1627s0001, Mapoly0032s0111, Mapoly0062s0105, Mapoly0003s0272, Mapoly0044s0087, Mapoly0007s0166, Mapoly0088s0081, Mapoly0040s0051, Mapoly0042s0036, Mapoly0089s0009, Mapoly0001s0566, Mapoly0030s0080, Mapoly0068s0066, Mapoly0143s0008, Mapoly0145s0026, Mapoly0028s0109, Mapoly0074s0046, Mapoly0024s0136, Mapoly0059s0002, Mapoly0088s0090, Mapoly0103s0074, Mapoly0027s0167,
Mapoly0096s0034, Mapoly0013s0146, Mapoly0008s0269, Mapoly0052s0070, Mapoly0149s0020, Mapoly0124s0041, Mapoly0184s0009, Mapoly0008s0187, Mapoly0004s0273, Mapoly0022s0138, Mapoly0202s0012, Mapoly0063s0068, Mapoly0001s0003, Mapoly0011s0047, Mapoly0001s0565, Mapoly0014s0054, Mapoly0125s0013, Mapoly0007s0053, Mapoly0021s0081, Mapoly0030s0056, Mapoly0200s0006, Mapoly0131s0015, Mapoly0020s0139, Mapoly1710s0002, Mapoly0007s0168,
Mapoly0004s0060, Mapoly0030s0078, Mapoly0061s0117, Mapoly0009s0166, Mapoly0013s0030, Mapoly0031s0068, Mapoly0143s0001, Mapoly0019s0023, Mapoly0058s0093, Mapoly0052s0026, Mapoly0005s0170, Mapoly0065s0042, Mapoly0069s0017, Mapoly0046s0057, Mapoly0001s0325, Mapoly0012s0208, Mapoly0001s0505, Mapoly0005s0184, Mapoly0173s0014, Mapoly0003s0148, Mapoly0002s0036, Mapoly0027s0029, Mapoly0099s0039, Mapoly0066s0058, Mapoly0124s0014,
Mapoly0020s0029, Mapoly0114s0037, Mapoly0001s0284, Mapoly0024s0003, Mapoly0010s0193, Mapoly0091s0084, Mapoly0072s0053, Mapoly0093s0086, Mapoly0177s0014, Mapoly0016s0157, Mapoly0039s0009, Mapoly1563s0001, Mapoly0101s0066, Mapoly0007s0260, Mapoly0138s0021, Mapoly0027s0024, Mapoly0092s0020, Mapoly0024s0009, Mapoly0035s0059, Mapoly0021s0025, Mapoly0167s0020, Mapoly0025s0053, Mapoly0001s0034, Mapoly0036s0086, Mapoly0054s0084,
Mapoly0123s0037, Mapoly0051s0027, Mapoly0077s0033, Mapoly0485s0001, Mapoly0169s0010, Mapoly0050s0111, Mapoly0179s0007, Mapoly0035s0046, Mapoly0102s0055, Mapoly0074s0020, Mapoly0089s0066, Mapoly0025s0082, Mapoly0142s0009, Mapoly0004s0049, Mapoly0014s0178, Mapoly0055s0121, Mapoly0011s0098, Mapoly0183s0021, Mapoly0077s0028, Mapoly0002s0164, Mapoly0051s0004, Mapoly0051s0080, Mapoly0062s0031, Mapoly0001s0240, Mapoly0109s0057,
Mapoly0027s0011, Mapoly0001s0227, Mapoly0026s0045, Mapoly0006s0196, Mapoly0096s0015, Mapoly0158s0003, Mapoly0122s0037, Mapoly0006s0054, Mapoly0013s0104, Mapoly0113s0046, Mapoly0109s0014, Mapoly0008s0013, Mapoly0080s0028, Mapoly0013s0080, Mapoly0022s0135, Mapoly0001s0303, Mapoly0058s0094, Mapoly0063s0084, Mapoly0004s0248, Mapoly0015s0030, Mapoly0103s0065, Mapoly0001s0396, Mapoly0025s0133, Mapoly0085s0084, Mapoly0092s0048,
Mapoly0027s0165, Mapoly0028s0044, Mapoly0031s0181, Mapoly0002s0006, Mapoly0031s0026, Mapoly0065s0065, Mapoly0034s0043, Mapoly0047s0041, Mapoly0046s0028, Mapoly0115s0016, Mapoly0050s0132, Mapoly0061s0066, Mapoly0001s0159, Mapoly0027s0002, Mapoly0023s0047, Mapoly0105s0051, Mapoly0186s0012, Mapoly0068s0071, Mapoly0148s0031, Mapoly0113s0057, Mapoly0025s0026, Mapoly0034s0070, Mapoly0010s0200, Mapoly0043s0094, Mapoly0081s0083,
Mapoly0036s0027, Mapoly3260s0001, Mapoly0173s0013, Mapoly0113s0041, Mapoly0036s0050, Mapoly0002s0191, Mapoly0186s0013, Mapoly0021s0027, Mapoly0032s0153, Mapoly0005s0163, Mapoly0060s0049, Mapoly0075s0011, Mapoly0049s0084, Mapoly0064s0101, Mapoly0079s0057, Mapoly2755s0001, Mapoly0049s0023, Mapoly0014s0046, Mapoly0184s0013, Mapoly0044s0037, Mapoly0059s0090, Mapoly0043s0135, Mapoly0037s0126, Mapoly0198s0012, Mapoly0101s0020,
Mapoly0053s0033, MapolyY_A0048, Mapoly0006s0137, Mapoly0061s0128, Mapoly0085s0076, Mapoly0046s0024, Mapoly0142s0016, Mapoly0132s0024, Mapoly0071s0065, Mapoly0025s0035, Mapoly0004s0283, Mapoly0021s0149, Mapoly0029s0018, Mapoly0031s0188, Mapoly0003s0007, Mapoly0034s0132, Mapoly0026s0140, Mapoly0040s0025, Mapoly0047s0045, Mapoly0030s0039, Mapoly0140s0013, Mapoly0111s0018, Mapoly0062s0015, Mapoly0085s0070, Mapoly0170s0028,
Mapoly0049s0027, Mapoly0030s0025, Mapoly0041s0050, Mapoly0007s0012, Mapoly0044s0036, Mapoly0004s0079, Mapoly0027s0155, Mapoly0056s0088, Mapoly0069s0038, Mapoly0008s0147, Mapoly0057s0083, Mapoly0141s0033, Mapoly0137s0009, Mapoly0058s0022, Mapoly0100s0005, Mapoly0156s0019, Mapoly0245s0002, Mapoly0045s0020, Mapoly0067s0039, Mapoly0001s0509, Mapoly0105s0042, Mapoly0093s0038, Mapoly0027s0179, Mapoly0058s0075, Mapoly0007s0110,
Mapoly0021s0079, Mapoly0086s0013, Mapoly0062s0098, Mapoly0016s0186, Mapoly0216s0003, Mapoly0021s0088, Mapoly0007s0115, Mapoly0043s0088, Mapoly0001s0177, Mapoly0096s0022, Mapoly0083s0090, Mapoly0040s0052, Mapoly0084s0080, Mapoly0072s0052, Mapoly0938s0001, Mapoly0024s0066, Mapoly0139s0019, Mapoly0042s0028, Mapoly0039s0109, Mapoly0056s0111, Mapoly0002s0034, Mapoly0001s0104, Mapoly0109s0033, Mapoly0055s0126, Mapoly0178s0020,
Mapoly0031s0140, Mapoly0183s0015, Mapoly0015s0152, Mapoly0031s0111, Mapoly0001s0501, Mapoly0026s0096, Mapoly0083s0082, Mapoly0136s0003, Mapoly0080s0055, Mapoly0039s0100, Mapoly0008s0130, Mapoly0213s0005, Mapoly0057s0047, Mapoly0108s0049, Mapoly0100s0033, Mapoly0005s0272, Mapoly0097s0070, Mapoly0011s0011, Mapoly0004s0059, Mapoly0001s0458, Mapoly0007s0109, Mapoly0008s0038, Mapoly0151s0038, Mapoly0037s0112, Mapoly0150s0019,
Mapoly0114s0025, Mapoly0178s0012, Mapoly0129s0040, Mapoly0007s0062, Mapoly0124s0009, Mapoly0148s0036, Mapoly0004s0298, Mapoly0007s0192, Mapoly0024s0094, Mapoly0115s0051, Mapoly0058s0032, Mapoly2945s0001, Mapoly0146s0009, Mapoly0029s0095, Mapoly0175s0011, Mapoly0149s0008, Mapoly0051s0005, Mapoly0081s0016, Mapoly2731s0001, Mapoly0143s0015, Mapoly0075s0005, Mapoly0002s0082, Mapoly0008s0222, Mapoly0020s0147, Mapoly0082s0008,
Mapoly0061s0077, Mapoly0154s0024, Mapoly0013s0092, Mapoly0046s0101, Mapoly0037s0070, Mapoly0027s0168, Mapoly0106s0019, Mapoly0133s0009, Mapoly0072s0056, Mapoly0002s0307, Mapoly0063s0085, Mapoly0061s0132, Mapoly0031s0083, Mapoly0024s0127, Mapoly0023s0021, Mapoly0148s0026, Mapoly0133s0014, Mapoly0068s0007, Mapoly0001s0033, Mapoly0087s0034, Mapoly0009s0134, Mapoly0217s0001, Mapoly0117s0025, Mapoly0040s0091, Mapoly0140s0042,
Mapoly0133s0040, Mapoly0224s0003, Mapoly0086s0046, Mapoly0056s0041, Mapoly0147s0047, Mapoly0015s0051, Mapoly0035s0120, Mapoly0117s0051, Mapoly0005s0028, Mapoly0012s0154, Mapoly0089s0039, Mapoly0006s0221, Mapoly0036s0126, Mapoly0044s0046, Mapoly0047s0036, Mapoly0096s0052, Mapoly0154s0021, Mapoly0095s0050, Mapoly0096s0063, Mapoly0151s0027, Mapoly0012s0165, Mapoly0138s0003, Mapoly0047s0129, Mapoly0066s0063, Mapoly0114s0020,
Mapoly0054s0080, Mapoly0052s0010, Mapoly0127s0027, Mapoly0073s0009, Mapoly0089s0041, Mapoly0007s0020, Mapoly0041s0095, Mapoly0027s0015, Mapoly0105s0044, Mapoly0119s0033, Mapoly0151s0007, Mapoly0096s0067, Mapoly0152s0034, Mapoly0015s0029, Mapoly0132s0018, Mapoly0047s0093, Mapoly0089s0014, Mapoly0027s0163, Mapoly0006s0204, Mapoly0100s0043, Mapoly0057s0112, Mapoly0141s0031, Mapoly0004s0282, Mapoly0042s0011, Mapoly0094s0026,
Mapoly0013s0006, Mapoly0011s0145, Mapoly0210s0001, Mapoly0015s0041, Mapoly1620s0002, Mapoly0044s0098, Mapoly0015s0110, Mapoly0074s0018, Mapoly0064s0099, Mapoly0007s0153, Mapoly0052s0129, Mapoly0015s0058, Mapoly0058s0013, Mapoly0107s0039, Mapoly0011s0143, Mapoly0057s0049, Mapoly0169s0020, Mapoly0019s0036, Mapoly0017s0029, Mapoly0027s0186, Mapoly0137s0017, Mapoly0035s0041, Mapoly0081s0055, Mapoly0012s0118, Mapoly0084s0030,
Mapoly0007s0173, Mapoly0192s0014, Mapoly0005s0012, Mapoly0074s0029, Mapoly0043s0059, Mapoly0002s0291, Mapoly0090s0035, Mapoly0242s0001, Mapoly0065s0059, Mapoly0043s0103, Mapoly0027s0087, Mapoly0006s0074, Mapoly0005s0020, Mapoly0045s0121, Mapoly0046s0069, Mapoly0090s0060, Mapoly0083s0094, Mapoly0077s0053, Mapoly0128s0034, Mapoly0027s0157, Mapoly0174s0015, Mapoly0022s0057, Mapoly0196s0001, Mapoly0059s0052, Mapoly0019s0018,
Mapoly0116s0039, Mapoly0145s0028, Mapoly0119s0053, Mapoly0019s0045, Mapoly0122s0005, Mapoly0065s0073, Mapoly0151s0019, Mapoly0073s0083, Mapoly0071s0033, Mapoly0006s0245, Mapoly0100s0034, Mapoly0021s0087, Mapoly0061s0135, Mapoly0033s0141, Mapoly0031s0098, Mapoly0177s0011, Mapoly0031s0039, Mapoly0028s0007, Mapoly0061s0013, Mapoly0030s0075, Mapoly0019s0134, Mapoly0005s0162, Mapoly0022s0101, Mapoly0030s0077, Mapoly0200s0005,
Mapoly0002s0342, Mapoly0047s0047, Mapoly0117s0034, Mapoly0182s0021, Mapoly0176s0002, Mapoly0101s0052, Mapoly0003s0174, Mapoly0128s0012, Mapoly0113s0027, Mapoly0203s0013, Mapoly0003s0230, Mapoly0030s0052, Mapoly0050s0112, Mapoly0091s0048, Mapoly0028s0137, Mapoly0086s0053, Mapoly0012s0204, Mapoly0811s0002, Mapoly0062s0009, Mapoly0026s0090, Mapoly0001s0329, Mapoly0088s0027, Mapoly0048s0025, Mapoly0006s0295, Mapoly0122s0050,
Mapoly0010s0214, Mapoly0075s0082, Mapoly0071s0010, Mapoly0159s0022, Mapoly0034s0072, Mapoly0031s0152, Mapoly0002s0127, Mapoly0065s0048, Mapoly0002s0011, Mapoly0059s0021, Mapoly0114s0019, Mapoly0138s0026, Mapoly0001s0326, Mapoly0041s0020, Mapoly0187s0008, Mapoly0174s0002, Mapoly0075s0056, Mapoly0058s0089, Mapoly0008s0253, Mapoly0062s0114, Mapoly0051s0083, Mapoly0009s0058, Mapoly0126s0015, Mapoly0062s0066, Mapoly0048s0038,
Mapoly0052s0078, Mapoly0081s0064, Mapoly0158s0014, Mapoly0170s0025, Mapoly0067s0045, Mapoly0070s0019, Mapoly0008s0081, Mapoly0024s0040, Mapoly0007s0197, Mapoly0022s0068, Mapoly0009s0106, Mapoly0082s0084, Mapoly0134s0014, Mapoly0864s0001, Mapoly0025s0116, Mapoly0022s0185, Mapoly0056s0136, Mapoly0068s0034, Mapoly0154s0019, Mapoly0105s0050, Mapoly0029s0055, Mapoly0058s0114, Mapoly0040s0097, Mapoly0142s0001, Mapoly0002s0271,
Mapoly0001s0410, Mapoly0052s0116, Mapoly0117s0029, Mapoly0057s0092, Mapoly0111s0052, Mapoly0162s0009, Mapoly0012s0020, Mapoly0041s0043, Mapoly0106s0026, Mapoly0083s0080, Mapoly0009s0072, Mapoly0082s0081, Mapoly0002s0148, Mapoly0027s0033, Mapoly0004s0274, Mapoly0076s0037, Mapoly0067s0010, Mapoly0003s0185, Mapoly0054s0079, Mapoly0042s0020, Mapoly0048s0008, Mapoly0195s0002, Mapoly0006s0071, Mapoly0133s0005, Mapoly0046s0078,
Mapoly0009s0096, Mapoly0120s0017, Mapoly0145s0021, Mapoly0006s0152, Mapoly0053s0070, Mapoly0081s0018, Mapoly0043s0077, Mapoly0013s0091, Mapoly0002s0097, Mapoly0056s0133, Mapoly0019s0159, Mapoly0108s0052, Mapoly0246s0007, Mapoly0022s0187, Mapoly0207s0007, Mapoly0011s0069, Mapoly0005s0089, Mapoly0064s0048, Mapoly0116s0040, Mapoly0029s0046, Mapoly0112s0019, Mapoly0033s0094, Mapoly0056s0067, Mapoly0115s0033, Mapoly0082s0088,
Mapoly0008s0007, Mapoly0136s0025, Mapoly0045s0032, Mapoly0095s0062, Mapoly0114s0034, Mapoly0005s0001, Mapoly0089s0033, Mapoly0103s0057, Mapoly0192s0009, Mapoly0798s0001, Mapoly0138s0002, Mapoly0005s0120, Mapoly0070s0020, Mapoly0049s0077, Mapoly0001s0437, Mapoly0214s0006, Mapoly4085s0001, Mapoly0020s0073, Mapoly0085s0093, Mapoly0043s0141, Mapoly0016s0039, Mapoly0068s0084, Mapoly0065s0096, Mapoly0013s0145, Mapoly0045s0072,
Mapoly0019s0057, Mapoly0121s0052, Mapoly0012s0123, Mapoly0180s0008, Mapoly0005s0019, Mapoly0001s0444, Mapoly0054s0097, Mapoly0056s0112, Mapoly0009s0147, Mapoly0162s0006, Mapoly0005s0203, Mapoly0012s0199, Mapoly0032s0042, Mapoly0088s0059, Mapoly0037s0062, Mapoly0116s0003, Mapoly0140s0006, Mapoly0061s0049, Mapoly0087s0063, Mapoly0005s0164, Mapoly0014s0123, Mapoly0015s0001, Mapoly0002s0042, Mapoly0009s0213, Mapoly0043s0003,
Mapoly0136s0011, Mapoly0119s0020, Mapoly0012s0036, Mapoly0002s0273, Mapoly0003s0154, Mapoly0034s0127, Mapoly0097s0025, Mapoly0005s0220, Mapoly0049s0115, Mapoly0030s0130, Mapoly0107s0053, Mapoly0019s0168, Mapoly0025s0119, Mapoly0005s0054, Mapoly0007s0232, Mapoly0006s0299, Mapoly0001s0146, Mapoly0084s0018, Mapoly0033s0107, Mapoly0088s0041, Mapoly0019s0031, Mapoly0049s0028, Mapoly0159s0021, Mapoly0032s0049, Mapoly0226s0009,
Mapoly0014s0155, Mapoly0004s0192, Mapoly0065s0099, Mapoly0029s0146, Mapoly0051s0008, Mapoly0016s0184, Mapoly0189s0003, Mapoly0061s0061, Mapoly0065s0097, Mapoly0094s0073, Mapoly0055s0049, Mapoly0051s0029, Mapoly0032s0124, Mapoly0090s0074, Mapoly0036s0153, Mapoly0015s0175, Mapoly0070s0033, Mapoly0015s0146, Mapoly0093s0057, Mapoly0041s0116, Mapoly0165s0011, Mapoly0027s0103, Mapoly0013s0205, Mapoly0004s0023, Mapoly0006s0026
